Arginine biosynthesis - Acinetobacter guillouiae
KEGG pathway agu00220
Organism: Acinetobacter guillouiae (Prokaryotes > Bacteria > other Gammaproteobacteria > Acinetobacter)
Derived from the reference map by orthology, which does not show that the pathway is active here.
Class: Metabolism > Amino acid metabolism

## Ornithine biosynthesis, glutamate => ornithine (module M00028, complete in this genome)
Step 1: L-Glutamate => N-Acetyl-L-glutamate. Acetyl-CoA + L-Glutamate <=> CoA + N-Acetyl-L-glutamate (R00259, EC 2.3.1.1). Catalysed by glutamate N-acetyltransferase / amino-acid N-acetyltransferase: argJ (AS4_36500); amino-acid N-acetyltransferase: argA (AS4_42890).
Step 2: N-Acetyl-L-glutamate => N-Acetyl-L-glutamate 5-phosphate. ATP + N-Acetyl-L-glutamate <=> ADP + N-Acetyl-L-glutamate 5-phosphate (R02649, EC 2.7.2.8). Catalysed by acetylglutamate kinase: argB (AS4_09020).
Step 3: N-Acetyl-L-glutamate 5-phosphate => N-Acetyl-L-glutamate 5-semialdehyde. N-Acetyl-L-glutamate 5-semialdehyde + Orthophosphate + NADP+ <=> N-Acetyl-L-glutamate 5-phosphate + NADPH + H+ (R03443, EC 1.2.1.38). Catalysed by N-acetyl-gamma-glutamyl-phosphate reductase: argC (AS4_20020).
Step 4: N-Acetyl-L-glutamate 5-semialdehyde => N-Acetylornithine. N-Acetylornithine + 2-Oxoglutarate <=> N-Acetyl-L-glutamate 5-semialdehyde + L-Glutamate (R02283, EC 2.6.1.11). Catalysed by acetylornithine/N-succinyldiaminopimelate aminotransferase: argD (AS4_16950).
Step 5: N-Acetylornithine => L-Ornithine. N-Acetylornithine + H2O <=> Acetate + L-Ornithine (R00669, EC 3.5.1.16). Catalysed by acetylornithine deacetylase: argE (AS4_22260). Alternatively: N-Acetylornithine + L-Glutamate <=> L-Ornithine + N-Acetyl-L-glutamate (R02282, EC 2.3.1.35). Catalysed by glutamate N-acetyltransferase / amino-acid N-acetyltransferase: argJ.

## Arginine biosynthesis, ornithine => arginine (module M00844, complete in this genome)
Step 1: Carbamoyl phosphate + L-Ornithine => L-Citrulline. Carbamoyl phosphate + L-Ornithine <=> Orthophosphate + L-Citrulline (R01398, EC 2.1.3.3). Catalysed by ornithine carbamoyltransferase: argF (AS4_20200).
Step 2: L-Citrulline + L-Aspartate => N-(L-Arginino)succinate. ATP + L-Citrulline + L-Aspartate <=> AMP + Diphosphate + N-(L-Arginino)succinate (R01954, EC 6.3.4.5). Catalysed by argininosuccinate synthase: argG (AS4_30670).
Step 3: N-(L-Arginino)succinate => L-Arginine + Fumarate. N-(L-Arginino)succinate <=> Fumarate + L-Arginine (R01086, EC 4.3.2.1). Catalysed by argininosuccinate lyase: argH (AS4_02270).

## Ornithine-ammonia cycle (module M00978, partly present)
Step 1: Ammonia => L-Glutamine. ATP + L-Glutamate + Ammonia <=> ADP + Orthophosphate + L-Glutamine (R00253, EC 6.3.1.2). Catalysed by glutamine synthetase: glnA (AS4_28450).
Step 2: L-Glutamine => Carbamoyl phosphate. 2 ATP + L-Glutamine + HCO3- + H2O <=> 2 ADP + Orthophosphate + L-Glutamate + Carbamoyl phosphate (R00575, EC 6.3.5.5). Catalysed by carbamoyl-phosphate synthase large subunit: carB (AS4_32380); carbamoyl-phosphate synthase small subunit: carA (AS4_32370).
Step 3: Carbamoyl phosphate => L-Citrulline. Reaction R01398 (argF), as in step 1 of module M00844.
Step 4: L-Citrulline => N-(L-Arginino)succinate. Reaction R01954 (argG), as in step 2 of module M00844.
Step 5: N-(L-Arginino)succinate => L-Arginine. Reaction R01086 (argH), as in step 3 of module M00844.
Step 6: L-Arginine => CO2 + Ammonia. Reaction R13308. No gene is listed for this step.

## Further reactions
* N-Acetyl-L-citrulline => L-Citrulline. N-Acetyl-L-citrulline + H2O <=> Acetate + L-Citrulline (R09107, EC 3.5.1.16). Catalysed by acetylornithine deacetylase: argE.
* L-Glutamate <=> Ammonia. L-Glutamate + NAD+ + H2O <=> 2-Oxoglutarate + Ammonia + NADH + H+ (R00243, EC 1.4.1.3). Catalysed by glutamate dehydrogenase (NAD(P)+): gdh (AS4_13810).
* L-Glutamate <=> Ammonia. L-Glutamate + NADP+ + H2O <=> 2-Oxoglutarate + Ammonia + NADPH + H+ (R00248, EC 1.4.1.3, 1.4.1.4). Catalysed by glutamate dehydrogenase (NAD(P)+): gdh; glutamate dehydrogenase (NADP+): gdhA (AS4_31920).
* L-Glutamine => Ammonia. L-Glutamine + H2O <=> L-Glutamate + Ammonia (R00256, EC 3.5.1.38, 6.3.5.5). Catalysed by carbamoyl-phosphate synthase large subunit: carB; carbamoyl-phosphate synthase small subunit: carA; glutamin-(asparagin-)ase: aspQ (AS4_18910).
* Urea <=> Urea-1-carboxylate. ATP + Urea + HCO3- <=> ADP + Orthophosphate + Urea-1-carboxylate (R00774, EC 6.3.4.6). Catalysed by urea/guanidine carboxylase: AS4_18560, AS4_29430.
* Urea-1-carboxylate => CO2. Urea-1-carboxylate + H2O <=> 2 CO2 + 2 Ammonia (R00005, EC 3.5.1.54). Catalysed by allophanate hydrolase: AS4_18550.
* Urea => Ammonia + HCO3-. Urea + 2 H2O <=> HCO3- + 2 Ammonia (R13420, EC 3.5.1.5). Catalysed by urease subunit alpha: ureC (AS4_22400); urease subunit beta: ureB (AS4_22410); urease subunit gamma: ureA (AS4_22420).
* 2-Oxoglutarate => L-Glutamate. L-Alanine + 2-Oxoglutarate <=> Pyruvate + L-Glutamate (R00258, EC 2.6.1.2). Catalysed by alanine-synthesizing transaminase: AS4_18920.
* 2-Oxoglutarate => L-Glutamate. L-Aspartate + 2-Oxoglutarate <=> Oxaloacetate + L-Glutamate (R00355, EC 2.6.1.1). Catalysed by aspartate aminotransferase: aspB (AS4_16670).

## Modules complete in this genome
* Ornithine biosynthesis, glutamate => ornithine (M00028)
* Arginine biosynthesis, ornithine => arginine (M00844)
